Organism: Thermovibrio guaymasensis. Proteins placed by automatic annotation (unreviewed entries).

Sub-pathway: XMP from IMP
Step 1 of 1: IMP dehydrogenase (EC 1.1.1.205). Genes: guaB (C7457_1290, A0A420W6X2)
  IMP + NAD(+) + H2O = XMP + NADH + H(+) [RHEA:11708]

Pathway: XMP biosynthesis via de novo pathway (purine metabolism) in Thermovibrio guaymasensis.
